Regulon: LOC103340316 targets
Species: Prunus mume
Database: PlantRegMap
Method: promoter scan with the factor's binding motif, no further support

Genes with the motif in their promoter (184):
LOC103340037, LOC103328969, LOC103333955, LOC103342046, LOC103326687, LOC103339765, LOC103320559, LOC103323707, LOC103324840, LOC103318813, LOC103326951, LOC103336632, LOC103319267, LOC103330523, LOC103322862, LOC103340559, LOC103337621, LOC103325794, LOC107881843, LOC103341282, LOC103321581, LOC103321735, LOC103343673, LOC103323073, LOC107880262,
LOC103337561, LOC103320313, LOC103339629, LOC103321183, LOC103322899, LOC103320298, LOC103338483, LOC103335129, LOC103326077, LOC103331914, LOC103333121, LOC103341071, LOC103330702, LOC103326818, LOC103339722, LOC103341622, LOC103339215, LOC103343627, LOC103330852, LOC103321072, LOC103336611, TRNAS-AGA, LOC107881443, LOC103329147, LOC103329322,
LOC103328588, LOC103333822, LOC103343418, LOC107880555, LOC103335214, LOC103343531, LOC103343378, LOC103330784, LOC103344228, LOC103343455, LOC103341589, LOC103328626, LOC103320923, LOC103333176, LOC103324572, TRNAI-UAU, LOC103336614, LOC103328609, LOC103321029, LOC103321099, LOC103336765, LOC103333492, LOC103344687, LOC103328927, LOC103327025,
LOC103319550, LOC103336794, LOC103325296, LOC103318884, LOC103326369, LOC103319372, LOC103323321, LOC107880070, LOC103341060, LOC103326740, LOC103338244, LOC103339306, LOC103342342, LOC103330851, LOC103330474, LOC103342291, LOC103344351, LOC107880279, LOC103319495, LOC103338507, LOC103340237, LOC103321524, LOC103326400, LOC103324576, LOC103319189,
LOC103324296, LOC103318691, LOC103331714, LOC103340788, LOC103343727, LOC103340104, LOC103343628, LOC103340085, LOC103327981, LOC103326119, LOC103320694, LOC103338948, LOC103341939, LOC103340213, LOC103332293, LOC103338811, LOC103319400, LOC103334288, LOC103340254, LOC103318784, LOC103324298, LOC103332762, LOC103338070, LOC103319974, LOC107880817,
LOC103323313, LOC103336988, LOC103337489, LOC103335773, LOC103338753, LOC103333853, LOC103333424, LOC103322298, LOC103324748, LOC103343434, LOC103338677, LOC103319391, LOC103336668, LOC103331721, LOC103332756, LOC103329153, LOC103318942, LOC103320077, LOC103325898, LOC103323024, LOC103324897, LOC103319954, LOC103333839, LOC103334468, LOC103337811,
LOC103334436, LOC103330239, LOC103320268, LOC103322241, LOC103342722, LOC103329881, LOC103342877, LOC103328673, LOC103324536, LOC103323002, LOC107880242, LOC103340304, LOC103333385, LOC103326060, LOC103332632, LOC103327168, LOC103333398, LOC107880941, LOC103343427, LOC103343689, LOC103320967, LOC103332405, LOC103341938, LOC103337802, LOC103334159,
LOC103342870, LOC103342404, LOC103326334, LOC107880635, LOC103339308, LOC103340919, LOC103329116, LOC103342475, LOC107880265
